L-lysine biosynthesis via DAP pathway in Shewanella canadensis

Class: Amino-acid biosynthesis. Proteins placed by automatic annotation (unreviewed entries).

Sub-pathway: (S)-tetrahydrodipicolinate from L-aspartate
Step 1 of 4: aspartate kinase (EC 2.7.2.4). Genes: lysC (EKG38_02025, A0A431WZ86)
  L-aspartate + ATP = 4-phospho-L-aspartate + ADP [RHEA:23776]
Step 1 of 4: aspartate kinase (EC 2.7.2.4); homoserine dehydrogenase (EC 1.1.1.3). Genes: EKG38_09035 (A0A3S0KW83), EKG38_17040 (A0A431WRB7)
  L-aspartate + ATP = 4-phospho-L-aspartate + ADP [RHEA:23776]
  L-homoserine + NAD(+) = L-aspartate 4-semialdehyde + NADH + H(+) [RHEA:15757]
  L-homoserine + NADP(+) = L-aspartate 4-semialdehyde + NADPH + H(+) [RHEA:15761]
Step 2 of 4: aspartate-semialdehyde dehydrogenase (EC 1.2.1.11). Genes: asd (EKG38_22175, A0A3S0KSJ3)
  L-aspartate 4-semialdehyde + phosphate + NADP(+) = 4-phospho-L-aspartate + NADPH + H(+) [RHEA:24284]
Step 3 of 4: 4-hydroxy-tetrahydrodipicolinate synthase (EC 4.3.3.7). Genes: dapA (EKG38_16645, A0A3S0IR59), dapA (EKG38_12295, A0A431WU01)
  L-aspartate 4-semialdehyde + pyruvate = (2S,4S)-4-hydroxy-2,3,4,5-tetrahydrodipicolinate + H2O + H(+) [RHEA:34171]
Step 4 of 4: 4-hydroxy-tetrahydrodipicolinate reductase (EC 1.17.1.8). Genes: dapB (EKG38_20770, A0A3S0KS58)
  (S)-2,3,4,5-tetrahydrodipicolinate + NAD(+) + H2O = (2S,4S)-4-hydroxy-2,3,4,5-tetrahydrodipicolinate + NADH + H(+) [RHEA:35323]
  (S)-2,3,4,5-tetrahydrodipicolinate + NADP(+) + H2O = (2S,4S)-4-hydroxy-2,3,4,5-tetrahydrodipicolinate + NADPH + H(+) [RHEA:35331]

Sub-pathway: LL-2,6-diaminopimelate from (S)-tetrahydrodipicolinate (succinylase route)
Step 1 of 3: 2,3,4,5-tetrahydropyridine-2,6-dicarboxylate N-succinyltransferase (EC 2.3.1.117). Genes: dapD (EKG38_10065, A0A3S0KV70)
  (S)-2,3,4,5-tetrahydrodipicolinate + succinyl-CoA + H2O = (S)-2-succinylamino-6-oxoheptanedioate + CoA [RHEA:17325]
Step 3 of 3: succinyl-diaminopimelate desuccinylase (EC 3.5.1.18). Genes: dapE (EKG38_12235, A0A3S0IN55)
  N-succinyl-(2S,6S)-2,6-diaminopimelate + H2O = (2S,6S)-2,6-diaminopimelate + succinate [RHEA:22608]

Sub-pathway: DL-2,6-diaminopimelate from LL-2,6-diaminopimelate
Step 1 of 1: diaminopimelate epimerase (EC 5.1.1.7). Genes: dapF (EKG38_24280, A0A3S0KWH2)
  (2S,6S)-2,6-diaminopimelate = meso-2,6-diaminopimelate [RHEA:15393]

Sub-pathway: L-lysine from DL-2,6-diaminopimelate
Step 1 of 1: diaminopimelate decarboxylase (EC 4.1.1.20). Genes: lysA (EKG38_24285, A0A3S0II62)
  meso-2,6-diaminopimelate + H(+) = L-lysine + CO2 [RHEA:15101]
